Phospholipid metabolism in Alicyclobacillus hesperidum

Class: Lipid metabolism. Proteins placed by automatic annotation (unreviewed entries).

Member: acyl phosphate:glycerol-3-phosphate acyltransferase (EC 2.3.1.275). Genes: plsY (SAMN04489725_12418, A0A1H2XV30)
  an acyl phosphate + sn-glycerol 3-phosphate = a 1-acyl-sn-glycero-3-phosphate + phosphate [RHEA:34075]
Member: phosphate acyltransferase (EC 2.3.1.274). Genes: plsX (SAMN04489725_10915, A0A1H2UUU0)
  a fatty acyl-[ACP] + phosphate = an acyl phosphate + holo-[ACP] [RHEA:42292]
